External stimuli response > light > UV-B light > transcriptional regulator (HY5)
Spirodela polyrhiza, MapMan bin assignment (MapMan store resource 545)

Identifier: 26.1.3.2
Parent bin: External stimuli response > light > UV-B light

Genes assigned to this bin (3):
- spipo21g0004000
- spipo3g0080800
- spipo8g0029700
